L-phenylalanine biosynthesis in Gossypium harknessii

Class: Amino-acid biosynthesis. Proteins placed by automatic annotation (unreviewed entries).

Sub-pathway: L-phenylalanine from L-arogenate
Step 1 of 1: arogenate dehydratase (EC 4.2.1.91). Genes: Gohar_010757 (A0A7J9GU65), Gohar_003118 (A0A7J9HP80), Gohar_022324 (A0A7J9I9P2)
  L-arogenate + H(+) = L-phenylalanine + CO2 + H2O [RHEA:12536]
